A KEGG organism pathway
Organism: Cynara cardunculus var. scolymus (artichoke) (Eukaryotes > Plants > Eudicots > Daisy family)
Genes are placed on KEGG's reference pathway by orthology. The organism may not use every step.

Reaction sequence 1
1. 1-Phosphatidyl-D-myo-inositol => (GlcNAc)1 (Ino-P)1. UDP-N-acetyl-D-glucosamine + 1-Phosphatidyl-D-myo-inositol <=> UDP + G00143 (R05916, EC 2.4.1.198). Catalysed by phosphatidylinositol N-acetylglucosaminyltransferase subunit A: 112519272; phosphatidylinositol N-acetylglucosaminyltransferase subunit H: 112500417; phosphatidylinositol N-acetylglucosaminyltransferase subunit C: 112527524; phosphatidylinositol N-acetylglucosaminyltransferase subunit Q: LOC112527591 (112527591); phosphatidylinositol N-acetylglucosaminyltransferase subunit P: 112523354; dolichol phosphate-mannose biosynthesis regulatory protein: 112528132.
2. (GlcNAc)1 (Ino-P)1 => (GlcN)1 (Ino-P)1. G00143 + H2O <=> G00144 + Acetate (R05917, EC 3.5.1.89). Catalysed by N-acetylglucosaminylphosphatidylinositol deacetylase: LOC112526341 (112526341).
3. (GlcN)1 (Ino-P)1 => (GlcN)1 (Ino(acyl)-P)1. G00144 + Palmitoyl-CoA <=> G00145 + CoA (R05918, EC 2.3.-.-). Catalysed by glucosaminylphosphatidylinositol acyltransferase: 112521578.
4. (GlcN)1 (Ino(acyl)-P)1 => (GlcN)1 (Ino(acyl)-P)1 (Man)1. Dolichyl phosphate D-mannose + G00145 <=> Dolichyl phosphate + G00146 (R05919, EC 2.4.1.-). Catalysed by GPI mannosyltransferase 1 subunit M: 112500324; GPI mannosyltransferase 1 subunit X: 112501744.
5. (GlcN)1 (Ino(acyl)-P)1 (Man)1 <=> (GlcN)1 (Ino(acyl)-P)1 (Man)2. G00146 + Dolichyl phosphate D-mannose <=> G13128 + Dolichyl phosphate (R12350, EC 2.4.1.-). Catalysed by GPI mannosyltransferase 2: 112515243.
6. (GlcN)1 (Ino(acyl)-P)1 (Man)2 <=> (GlcN)1 (Ino(acyl)-P)1 (Man)2 (EtN)1 (P)1. G13128 + Phosphatidylethanolamine <=> G00148 + 1,2-Diacyl-sn-glycerol (R12351, EC 2.7.-.-). Catalysed by GPI ethanolamine phosphate transferase 1: LOC112515492 (112515492).
7. (GlcN)1 (Ino(acyl)-P)1 (Man)2 (EtN)1 (P)1 => (GlcN)1 (Ino(acyl)-P)1 (Man)3 (EtN)1 (P)1. Dolichyl phosphate D-mannose + G00148 <=> Dolichyl phosphate + G00149 (R05922, EC 2.4.1.-). Catalysed by GPI mannosyltransferase 3: 112513191.
8. (GlcN)1 (Ino(acyl)-P)1 (Man)3 (EtN)1 (P)1 => (GlcN)1 (Ino(acyl)-P)1 (Man)3 (EtN)2 (P)2. Phosphatidylethanolamine + G00149 <=> 1,2-Diacyl-sn-glycerol + G13044 (R08107, EC 2.7.-.-). Catalysed by GPI ethanolamine phosphate transferase 2/3 subunit F: LOC112509897 (112509897); GPI ethanolamine phosphate transferase 3 subunit O: 112525191.
9. (GlcN)1 (Ino(acyl)-P)1 (Man)3 (EtN)2 (P)2 => (GlcN)1 (Ino(acyl)-P)1 (Man)3 (EtN)3 (P)3. Phosphatidylethanolamine + G13044 <=> 1,2-Diacyl-sn-glycerol + G13152 (R12702, EC 2.7.-.-). Catalysed by GPI ethanolamine phosphate transferase 2/3 subunit F: LOC112509897; ethanolamine phosphate transferase 2 subunit G: 112512666.

Reaction sequence 2 (genes listed for only part of it)
1. C22970 => C22971. C22970 + H2O <=> C22971 + Hexadecanoic acid (R13398, EC 3.-.-.-). Catalysed by GPI inositol-deacylase: 112520715.
2. C22971 => C22963. C22971 + H2O <=> C22963 + Ethanolamine phosphate (R13399, EC 3.1.-.-). Catalysed by ethanolamine phosphate phosphodiesterase: 112516889, 112510049.
3. C22963 => C22964. C22963 + H2O <=> C22964 + Unsaturated fatty acid (R13394, EC 3.1.1.-). Catalysed by post-GPI attachment to proteins factor 3: LOC112502067 (112502067), LOC112508836 (112508836), LOC112514245 (112514245).
4. C22964 => C22965. Reaction R13396. No gene is listed for this step.

Further reactions
* (GlcN)1 (Ino(acyl)-P)1 (Man)4 (EtN)1 (P)1 + Phosphatidylethanolamine => (GlcN)1 (Ino(acyl)-P)1 (Man)4 (EtN)2 (P)2. Phosphatidylethanolamine + G00140 <=> 1,2-Diacyl-sn-glycerol + G00141 (R05923, EC 2.7.-.-). Catalysed by GPI ethanolamine phosphate transferase 2/3 subunit F: LOC112509897; GPI ethanolamine phosphate transferase 3 subunit O: 112525191.
* (GlcN)1 (Ino(acyl)-P)1 (Man)4 (EtN)2 (P)2 + Phosphatidylethanolamine => (GlcN)1 (Ino(acyl)-P)1 (Man)4 (EtN)3 (P)3. Phosphatidylethanolamine + G00141 <=> 1,2-Diacyl-sn-glycerol + G00151 (R05924, EC 2.7.-.-). Catalysed by GPI ethanolamine phosphate transferase 2/3 subunit F: LOC112509897; ethanolamine phosphate transferase 2 subunit G: 112512666.
* C22972 => Hexadecanoic acid + C22966. C22972 + H2O <=> C22966 + Hexadecanoic acid (R12687, EC 3.-.-.-). Catalysed by GPI inositol-deacylase: 112520715.

Other genes on the map
* 112511985: glycosylphosphatidylinositol anchor attachment 1 protein isoform X1 [K05289]
* LOC112513683 (112513683): putative GPI-anchor transamidase [K05290]
* 112518633: GPI transamidase component PIG-S [K05291]
* 112504626: GPI transamidase component PIG-T isoform X1 [K05292]
* 112529431: phosphatidylinositol glycan anchor biosynthesis class U protein-like [K05293]

This pathway is Glycosylphosphatidylinositol (GPI)-anchor biosynthesis - Cynara cardunculus var. scolymus (artichoke).
KEGG pathway ccav00563
Class: Metabolism > Glycan biosynthesis and metabolism
